DTDP-L-rhamnose biosynthesis in Chitinasiproducens palmae

Class: Carbohydrate biosynthesis. Proteins placed by automatic annotation (unreviewed entries).

Member: dTDP-4-dehydrorhamnose 3,5-epimerase (EC 5.1.3.13). Genes: SAMN05216551_103332 (A0A1H2PMK5)
  dTDP-4-dehydro-6-deoxy-alpha-D-glucose = dTDP-4-dehydro-beta-L-rhamnose [RHEA:16969]
Member: dTDP-4-dehydrorhamnose reductase (EC 1.1.1.133). Genes: SAMN05216551_103331 (A0A1H2PPL2)
  dTDP-beta-L-rhamnose + NADP(+) = dTDP-4-dehydro-beta-L-rhamnose + NADPH + H(+) [RHEA:21796]
